A KEGG organism pathway
Organism: Medicago truncatula (barrel medic) (Eukaryotes > Plants > Eudicots > Pea family)
Genes are placed on KEGG's reference pathway by orthology. The organism may not use every step.

Reaction sequence 1 (genes listed for only part of it)
(1) L-Phenylalanine => trans-Cinnamate. L-Phenylalanine <=> trans-Cinnamate + Ammonia (R00697, EC 4.3.1.24). Catalysed by phenylalanine ammonia-lyase: 11414166, 11429351, 11434138, 120576914, 25487825, 25499316, 25499317.
(2) trans-Cinnamate => 4-Coumarate. trans-Cinnamate + [Reduced NADPH---hemoprotein reductase] + Oxygen <=> 4-Coumarate + [Oxidized NADPH---hemoprotein reductase] + H2O (R02253, EC 1.14.14.91). Catalysed by trans-cinnamate 4-monooxygenase: 11442075, 25485521.
(3) New starting compound: L-Tyrosine => 4-Coumarate. Reaction R00737. No gene is listed for this step.
(4) 4-Coumarate => p-Coumaroyl-CoA. ATP + 4-Coumarate + CoA <=> AMP + Diphosphate + p-Coumaroyl-CoA (R01616, EC 6.2.1.12). Catalysed by 4-coumarate--CoA ligase: 11406508, 11410073, 11414035, 11419136, 11426040, 11429318, 11431202, 11441228, 25487863, 25488009, 25490723, 25492399, 25494254.
(5) p-Coumaroyl-CoA => 4-Hydroxycinnamyl aldehyde. 4-Hydroxycinnamyl aldehyde + CoA + NADP+ <=> p-Coumaroyl-CoA + NADPH + H+ (R01615, EC 1.2.1.44). Catalysed by cinnamoyl-CoA reductase: 11424763, 25487973.
(6) 4-Hydroxycinnamyl aldehyde => 4-Coumaryl alcohol. 4-Hydroxycinnamyl aldehyde + NADPH + H+ <=> 4-Coumaryl alcohol + NADP+ (R07437, EC 1.1.1.195). Catalysed by cinnamyl-alcohol dehydrogenase: 11420425, 11421609, 11438406, 25485411; cinnamyl-alcohol dehydrogenase: 11416804, 25493365, 25493366.
(7) From the product of step 4: p-Coumaroyl-CoA => 4-Coumaroylshikimate. p-Coumaroyl-CoA + Shikimate <=> CoA + 4-Coumaroylshikimate (R02416, EC 2.3.1.133). Catalysed by shikimate O-hydroxycinnamoyltransferase: 11413387, 11415221, 11428237, 11431043, 11437276, 11438044, 11439545, 11441023, 11441050, 11443511, 11446012, 11446414, 25486922, 25487997, 25491195.
(8) 4-Coumaroylshikimate => 5-O-Caffeoylshikimic acid. 4-Coumaroylshikimate + [Reduced NADPH---hemoprotein reductase] + Oxygen <=> 5-O-Caffeoylshikimic acid + [Oxidized NADPH---hemoprotein reductase] + H2O (R06582, EC 1.14.14.96). Catalysed by 5-O-(4-coumaroyl)-D-quinate 3'-monooxygenase: 120576930.
(9) 5-O-Caffeoylshikimic acid => Caffeoyl-CoA. 5-O-Caffeoylshikimic acid + CoA <=> Caffeoyl-CoA + Shikimate (R07433, EC 2.3.1.133). Catalysed by shikimate O-hydroxycinnamoyltransferase: 11413387, 11415221, 11428237, 11431043, 11437276, 11438044, 11439545, 11441023, 11441050, 11443511, 11446012, 11446414, 25486922, 25487997, 25491195.
(10) Caffeoyl-CoA => Feruloyl-CoA. S-Adenosyl-L-methionine + Caffeoyl-CoA <=> S-Adenosyl-L-homocysteine + Feruloyl-CoA (R01942, EC 2.1.1.104). Catalysed by caffeoyl-CoA O-methyltransferase: 11407567, 11439410, 11446939, 25493320, 25493460, 25493461, 25493481, 25493490, 25500555.
(11) Feruloyl-CoA => Coniferyl aldehyde. Coniferyl aldehyde + CoA + NADP+ <=> Feruloyl-CoA + NADPH + H+ (R02193, EC 1.2.1.44). Catalysed by cinnamoyl-CoA reductase: 11424763, 25487973.
(12) Coniferyl aldehyde => Coniferyl alcohol. Coniferyl alcohol + NADP+ <=> Coniferyl aldehyde + NADPH + H+ (R02593, EC 1.1.1.195). Catalysed by cinnamyl-alcohol dehydrogenase: 11420425, 11421609, 11438406, 25485411; cinnamyl-alcohol dehydrogenase: 11416804, 25493365, 25493366.
(13) From the product of step 11: Coniferyl aldehyde => 5-Hydroxyconiferaldehyde. Coniferyl aldehyde + NADPH + H+ + Oxygen <=> 5-Hydroxyconiferaldehyde + NADP+ + H2O (R06572, EC 1.14.13.-). Catalysed by ferulate-5-hydroxylase: 11411326, 11414355, 11440199.
(14) 5-Hydroxyconiferaldehyde => Sinapoyl aldehyde. 5-Hydroxyconiferaldehyde + S-Adenosyl-L-methionine <=> Sinapoyl aldehyde + S-Adenosyl-L-homocysteine (R06576, EC 2.1.1.68). Catalysed by caffeic acid 3-O-methyltransferase / acetylserotonin O-methyltransferase / flavone 3'-O-methyltransferase: 11417290, 11421675, 11428411, 11428747, 25481245, 25501422, 25501425, 25501426, 25501428, 25501432.
(15) Sinapoyl aldehyde => Sinapyl alcohol. Sinapyl alcohol + NADP+ <=> Sinapoyl aldehyde + NADPH + H+ (R03918, EC 1.1.1.195). Catalysed by cinnamyl-alcohol dehydrogenase: 11420425, 11421609, 11438406, 25485411; cinnamyl-alcohol dehydrogenase: 11416804, 25493365, 25493366.

Further reactions
- trans-Cinnamate => Cinnamoyl-CoA. ATP + trans-Cinnamate + CoA <=> AMP + Diphosphate + Cinnamoyl-CoA (R02255, EC 6.2.1.12). Catalysed by 4-coumarate--CoA ligase: 11406508, 11410073, 11414035, 11419136, 11426040, 11429318, 11431202, 11441228, 25487863, 25488009, 25490723, 25492399, 25494254.
- Cinnamoyl-CoA => Cinnamaldehyde. Cinnamaldehyde + CoA + NADP+ <=> Cinnamoyl-CoA + NADPH + H+ (R02506, EC 1.2.1.44). Catalysed by cinnamoyl-CoA reductase: 11424763, 25487973.
- Cinnamoyl-CoA => p-Coumaroyl-CoA. Cinnamoyl-CoA + [Reduced NADPH---hemoprotein reductase] + Oxygen <=> p-Coumaroyl-CoA + [Oxidized NADPH---hemoprotein reductase] + H2O (R08815, EC 1.14.14.91). Catalysed by trans-cinnamate 4-monooxygenase: 11442075, 25485521.
- p-Coumaroyl-CoA => p-Coumaroyl quinic acid. p-Coumaroyl-CoA + Quinate <=> CoA + p-Coumaroyl quinic acid (R07432, EC 2.3.1.133). Catalysed by shikimate O-hydroxycinnamoyltransferase: 11413387, 11415221, 11428237, 11431043, 11437276, 11438044, 11439545, 11441023, 11441050, 11443511, 11446012, 11446414, 25486922, 25487997, 25491195.
- p-Coumaroyl quinic acid => Chlorogenate. p-Coumaroyl quinic acid + [Reduced NADPH---hemoprotein reductase] + Oxygen <=> Chlorogenate + [Oxidized NADPH---hemoprotein reductase] + H2O (R04342, EC 1.14.14.96). Catalysed by 5-O-(4-coumaroyl)-D-quinate 3'-monooxygenase: 120576930.
- Chlorogenate => Caffeoyl-CoA. Caffeoyl-CoA + Quinate <=> CoA + Chlorogenate (R01945, EC 2.3.1.133). Catalysed by shikimate O-hydroxycinnamoyltransferase: 11413387, 11415221, 11428237, 11431043, 11437276, 11438044, 11439545, 11441023, 11441050, 11443511, 11446012, 11446414, 25486922, 25487997, 25491195.
- Caffeoyl-CoA => Caffeic aldehyde. Caffeic aldehyde + CoA + NADP+ <=> Caffeoyl-CoA + NADPH + H+ (R01941, EC 1.2.1.44). Catalysed by cinnamoyl-CoA reductase: 11424763, 25487973.
- Caffeic aldehyde => Caffeyl alcohol. Caffeic aldehyde + NADPH + H+ <=> Caffeyl alcohol + NADP+ (R06571, EC 1.1.1.195). Catalysed by cinnamyl-alcohol dehydrogenase: 11420425, 11421609, 11438406, 25485411.
- Caffeyl alcohol => Coniferyl alcohol. Caffeyl alcohol + S-Adenosyl-L-methionine <=> Coniferyl alcohol + S-Adenosyl-L-homocysteine (R06575, EC 2.1.1.68). Catalysed by caffeic acid 3-O-methyltransferase / acetylserotonin O-methyltransferase / flavone 3'-O-methyltransferase: 11417290, 11421675, 11428411, 11428747, 25481245, 25501422, 25501425, 25501426, 25501428, 25501432.
- Coniferyl alcohol => Coniferin. UDP-glucose + Coniferyl alcohol <=> UDP + Coniferin (R02594, EC 2.4.1.111). Catalysed by coniferyl-alcohol glucosyltransferase: 11409947, 11444315.
- Coniferyl alcohol <=> Guaiacyl lignin (R02596, EC 1.11.1.7). Catalysed by peroxidase: 11405486, 11405719, 11406538, 11407145, 11407620, 11407880, 11408205, 11409509, 11410170, 11411022, 11411032, 11411139, 11411940, 11412353, 11412365, 11412423, 11412424, 11413151, 11413831, 11413832, 11413840, 11413841, 11413855, 11414547, 11415324, 11415635, 11415900, 11415919, 11416048, 11416629, 11417426, 11417754, 11418508, 11418861, 11419467, 11421602, 11422576, 11424137, 11424906, 11425716, 11426600, 11426602, 11426647, 11427248, 11428337, 11428474, 11429686, 11430155, 11430516, 11431706, 11431785, 11433612, 11435789, 11437724, 11438636, 11439420, 11439576, 11440461, 11440462, 11441173, 11441606, 11441645, 11442078, 11444192, 11444232, 11444576, 11445351, 11445887, 120578239, 25480458, 25480499, 25481868, 25483534, 25484028, 25484030, 25484508, 25484835, 25486301, 25486302, 25486973, 25486974, 25487245, 25487268, 25487290, 25487295, 25487428, 25487914, 25488202, 25491016, 25491018, 25491105, 25491722, 25491723, 25491724, 25491725, 25492105, 25492840, 25493045, 25494212, 25494710, 25495241, 25495810, 25496293, 25497808; peroxiredoxin 6: 25493431.
- Coniferyl alcohol => 5-Hydroxyconiferyl alcohol. Coniferyl alcohol + NADPH + H+ + Oxygen <=> 5-Hydroxyconiferyl alcohol + NADP+ + H2O (R06573, EC 1.14.13.-). Catalysed by ferulate-5-hydroxylase: 11411326, 11414355, 11440199.
- 5-Hydroxyconiferyl alcohol => Sinapyl alcohol. 5-Hydroxyconiferyl alcohol + S-Adenosyl-L-methionine <=> Sinapyl alcohol + S-Adenosyl-L-homocysteine (R06577, EC 2.1.1.68). Catalysed by caffeic acid 3-O-methyltransferase / acetylserotonin O-methyltransferase / flavone 3'-O-methyltransferase: 11417290, 11421675, 11428411, 11428747, 25481245, 25501422, 25501425, 25501426, 25501428, 25501432.
- Sinapyl alcohol => Syringin. UDP-glucose + Sinapyl alcohol <=> UDP + Syringin (R03605, EC 2.4.1.111). Catalysed by coniferyl-alcohol glucosyltransferase: 11409947, 11444315.
- Sinapyl alcohol <=> Syringyl lignin (R03919, EC 1.11.1.7). Catalysed by peroxidase: 11405486, 11405719, 11406538, 11407145, 11407620, 11407880, 11408205, 11409509, 11410170, 11411022, 11411032, 11411139, 11411940, 11412353, 11412365, 11412423, 11412424, 11413151, 11413831, 11413832, 11413840, 11413841, 11413855, 11414547, 11415324, 11415635, 11415900, 11415919, 11416048, 11416629, 11417426, 11417754, 11418508, 11418861, 11419467, 11421602, 11422576, 11424137, 11424906, 11425716, 11426600, 11426602, 11426647, 11427248, 11428337, 11428474, 11429686, 11430155, 11430516, 11431706, 11431785, 11433612, 11435789, 11437724, 11438636, 11439420, 11439576, 11440461, 11440462, 11441173, 11441606, 11441645, 11442078, 11444192, 11444232, 11444576, 11445351, 11445887, 120578239, 25480458, 25480499, 25481868, 25483534, 25484028, 25484030, 25484508, 25484835, 25486301, 25486302, 25486973, 25486974, 25487245, 25487268, 25487290, 25487295, 25487428, 25487914, 25488202, 25491016, 25491018, 25491105, 25491722, 25491723, 25491724, 25491725, 25492105, 25492840, 25493045, 25494212, 25494710, 25495241, 25495810, 25496293, 25497808; peroxiredoxin 6: 25493431.
- 5-Hydroxyconiferyl alcohol <=> 5-Hydroxy-guaiacyl lignin (R07443, EC 1.11.1.7). Catalysed by peroxidase: 11405486, 11405719, 11406538, 11407145, 11407620, 11407880, 11408205, 11409509, 11410170, 11411022, 11411032, 11411139, 11411940, 11412353, 11412365, 11412423, 11412424, 11413151, 11413831, 11413832, 11413840, 11413841, 11413855, 11414547, 11415324, 11415635, 11415900, 11415919, 11416048, 11416629, 11417426, 11417754, 11418508, 11418861, 11419467, 11421602, 11422576, 11424137, 11424906, 11425716, 11426600, 11426602, 11426647, 11427248, 11428337, 11428474, 11429686, 11430155, 11430516, 11431706, 11431785, 11433612, 11435789, 11437724, 11438636, 11439420, 11439576, 11440461, 11440462, 11441173, 11441606, 11441645, 11442078, 11444192, 11444232, 11444576, 11445351, 11445887, 120578239, 25480458, 25480499, 25481868, 25483534, 25484028, 25484030, 25484508, 25484835, 25486301, 25486302, 25486973, 25486974, 25487245, 25487268, 25487290, 25487295, 25487428, 25487914, 25488202, 25491016, 25491018, 25491105, 25491722, 25491723, 25491724, 25491725, 25492105, 25492840, 25493045, 25494212, 25494710, 25495241, 25495810, 25496293, 25497808; peroxiredoxin 6: 25493431.
- Caffeic aldehyde => Coniferyl aldehyde. Caffeic aldehyde + S-Adenosyl-L-methionine <=> Coniferyl aldehyde + S-Adenosyl-L-homocysteine (R06574, EC 2.1.1.68). Catalysed by caffeic acid 3-O-methyltransferase / acetylserotonin O-methyltransferase / flavone 3'-O-methyltransferase: 11417290, 11421675, 11428411, 11428747, 25481245, 25501422, 25501425, 25501426, 25501428, 25501432.
- Coniferyl aldehyde => Ferulate. Coniferyl aldehyde + H2O + NAD+ <=> Ferulate + NADH + H+ (R05700, EC 1.2.1.68). Catalysed by coniferyl-aldehyde dehydrogenase: 11409735, 11422599, 11439969, 11442573.
- Ferulate => Feruloyl-CoA. ATP + Ferulate + CoA <=> AMP + Diphosphate + Feruloyl-CoA (R02194, EC 6.2.1.12). Catalysed by 4-coumarate--CoA ligase: 11406508, 11410073, 11414035, 11419136, 11426040, 11429318, 11431202, 11441228, 25487863, 25488009, 25490723, 25492399, 25494254.
- 5-Hydroxyferuloyl-CoA => 5-Hydroxyconiferaldehyde. 5-Hydroxyferuloyl-CoA + NADPH + H+ <=> 5-Hydroxyconiferaldehyde + CoA + NADP+ (R06569, EC 1.2.1.44). Catalysed by cinnamoyl-CoA reductase: 11424763, 25487973.
- 5-Hydroxyconiferaldehyde => 5-Hydroxyconiferyl alcohol. 5-Hydroxyconiferaldehyde + NADPH + H+ <=> 5-Hydroxyconiferyl alcohol + NADP+ (R06570, EC 1.1.1.195). Catalysed by cinnamyl-alcohol dehydrogenase: 11420425, 11421609, 11438406, 25485411; cinnamyl-alcohol dehydrogenase: 11416804, 25493365, 25493366.
- 5-Hydroxyferuloyl-CoA => Sinapoyl-CoA. 5-Hydroxyferuloyl-CoA + S-Adenosyl-L-methionine <=> Sinapoyl-CoA + S-Adenosyl-L-homocysteine (R06578, EC 2.1.1.104). Catalysed by caffeoyl-CoA O-methyltransferase: 11407567, 11439410, 11446939, 25493320, 25493460, 25493461, 25493481, 25493490, 25500555.
- Sinapoyl-CoA => Sinapoyl aldehyde. Sinapoyl aldehyde + CoA + NADP+ <=> Sinapoyl-CoA + NADPH + H+ (R02220, EC 1.2.1.44). Catalysed by cinnamoyl-CoA reductase: 11424763, 25487973.
- Sinapoyl aldehyde => Sinapate. Sinapoyl aldehyde + NAD+ + H2O <=> Sinapate + NADH + H+ (R07441, EC 1.2.1.68). Catalysed by coniferyl-aldehyde dehydrogenase: 11409735, 11422599, 11439969, 11442573.
- Sinapate => Sinapoyl-CoA. ATP + Sinapate + CoA <=> AMP + Diphosphate + Sinapoyl-CoA (R02221, EC 6.2.1.12). Catalysed by 4-coumarate--CoA ligase: 11406508, 11410073, 11414035, 11419136, 11426040, 11429318, 11431202, 11441228, 25487863, 25488009, 25490723, 25492399, 25494254.
- Sinapoyl aldehyde => Sinapate. Sinapoyl aldehyde + NADP+ + H2O <=> Sinapate + NADPH + H+ (R07442, EC 1.2.1.68). Catalysed by coniferyl-aldehyde dehydrogenase: 11409735, 11422599, 11439969, 11442573.
- Ferulate => 5-Hydroxyferulic acid. Ferulate + NADPH + H+ + Oxygen <=> 5-Hydroxyferulic acid + NADP+ + H2O (R07440, EC 1.14.13.-). Catalysed by ferulate-5-hydroxylase: 11411326, 11414355, 11440199.
- 5-Hydroxyferulic acid => Sinapate. S-Adenosyl-L-methionine + 5-Hydroxyferulic acid <=> S-Adenosyl-L-homocysteine + Sinapate (R02379, EC 2.1.1.68). Catalysed by caffeic acid 3-O-methyltransferase / acetylserotonin O-methyltransferase / flavone 3'-O-methyltransferase: 11417290, 11421675, 11428411, 11428747, 25481245, 25501422, 25501425, 25501426, 25501428, 25501432.
- 5-Hydroxyferulic acid => 5-Hydroxyferuloyl-CoA. 5-Hydroxyferulic acid + CoA + ATP <=> 5-Hydroxyferuloyl-CoA + AMP + Diphosphate (R06583, EC 6.2.1.12). Catalysed by 4-coumarate--CoA ligase: 11406508, 11410073, 11414035, 11419136, 11426040, 11429318, 11431202, 11441228, 25487863, 25488009, 25490723, 25492399, 25494254.
- Coniferyl aldehyde => Ferulate. Coniferyl aldehyde + H2O + NADP+ <=> Ferulate + NADPH + H+ (R05701, EC 1.2.1.68). Catalysed by coniferyl-aldehyde dehydrogenase: 11409735, 11422599, 11439969, 11442573.
- Caffeate => Caffeoyl-CoA. ATP + Caffeate + CoA <=> AMP + Diphosphate + Caffeoyl-CoA (R01943, EC 6.2.1.12). Catalysed by 4-coumarate--CoA ligase: 11406508, 11410073, 11414035, 11419136, 11426040, 11429318, 11431202, 11441228, 25487863, 25488009, 25490723, 25492399, 25494254.
- Caffeate => Ferulate. S-Adenosyl-L-methionine + Caffeate <=> S-Adenosyl-L-homocysteine + Ferulate (R03366, EC 2.1.1.68). Catalysed by caffeic acid 3-O-methyltransferase / acetylserotonin O-methyltransferase / flavone 3'-O-methyltransferase: 11417290, 11421675, 11428411, 11428747, 25481245, 25501422, 25501425, 25501426, 25501428, 25501432.
- 4-Coumaryl alcohol => 4-Hydroxycinnamyl alcohol 4-D-glucoside. UDP-glucose + 4-Coumaryl alcohol <=> UDP + 4-Hydroxycinnamyl alcohol 4-D-glucoside (R04005, EC 2.4.1.111). Catalysed by coniferyl-alcohol glucosyltransferase: 11409947, 11444315.
- 4-Coumaryl alcohol <=> p-Hydroxyphenyl lignin (R04007, EC 1.11.1.7). Catalysed by peroxidase: 11405486, 11405719, 11406538, 11407145, 11407620, 11407880, 11408205, 11409509, 11410170, 11411022, 11411032, 11411139, 11411940, 11412353, 11412365, 11412423, 11412424, 11413151, 11413831, 11413832, 11413840, 11413841, 11413855, 11414547, 11415324, 11415635, 11415900, 11415919, 11416048, 11416629, 11417426, 11417754, 11418508, 11418861, 11419467, 11421602, 11422576, 11424137, 11424906, 11425716, 11426600, 11426602, 11426647, 11427248, 11428337, 11428474, 11429686, 11430155, 11430516, 11431706, 11431785, 11433612, 11435789, 11437724, 11438636, 11439420, 11439576, 11440461, 11440462, 11441173, 11441606, 11441645, 11442078, 11444192, 11444232, 11444576, 11445351, 11445887, 120578239, 25480458, 25480499, 25481868, 25483534, 25484028, 25484030, 25484508, 25484835, 25486301, 25486302, 25486973, 25486974, 25487245, 25487268, 25487290, 25487295, 25487428, 25487914, 25488202, 25491016, 25491018, 25491105, 25491722, 25491723, 25491724, 25491725, 25492105, 25492840, 25493045, 25494212, 25494710, 25495241, 25495810, 25496293, 25497808; peroxiredoxin 6: 25493431.
- 5-O-Caffeoylshikimic acid => Caffeate. 5-O-Caffeoylshikimic acid + H2O <=> Caffeate + Shikimate (R10701, EC 3.1.1.-). Catalysed by caffeoylshikimate esterase: 11405169, 11417168, 11420987, 11422536, 11442367, 11445793, 25485736, 25497428.

Compounds on the reference map, across all species
L-Phenylalanine; L-Tyrosine; p-Coumaroyl-CoA; Spermidine; Caffeoyl-CoA; Feruloyl-CoA; Sinapoyl-CoA; trans-Cinnamate; Sinapate; Cinnamoyl-CoA; Coniferyl alcohol; Coniferin; 4-Coumarate; Chlorogenate; Cinnamaldehyde; Sinapine; 1-O-Sinapoyl-beta-D-glucose; Caffeate; Ferulate; Syringin; Sinapyl alcohol; 4-Coumaryl alcohol; Coniferyl aldehyde; Sinapoyl malate; 4-Coumaroylshikimate; 3-(2-Carboxyethenyl)-cis,cis-muconate; 4-Hydroxycinnamyl aldehyde; Sinapoyl aldehyde; 5-Hydroxyferulic acid; 4-Hydroxystyrene; 4-Hydroxycinnamyl alcohol 4-D-glucoside; 4-Vinylcatechol; Anethole; 5-O-Caffeoylshikimic acid; Estragole; Eugenol; Methyleugenol; Isoeugenol; Methylisoeugenol; Caffeic aldehyde; 5-Hydroxyferuloyl-CoA; 5-Hydroxyconiferaldehyde; 5-Hydroxyconiferyl alcohol; Caffeyl alcohol; p-Coumaroyl quinic acid; p-Hydroxyphenyl lignin; Guaiacyl lignin; Syringyl lignin; 5-Hydroxy-guaiacyl lignin; Chavicol; N1,N5,N10-Tricoumaroyl spermidine; N1,N5,N10-Tricaffeoyl spermidine; N1,N5,N10-Triferuloyl spermidine; N1,N5,N10-Tri(hydroxyferuloyl) spermidine; N1,N5-Di(hydroxyferuloyl)-N10-sinapoyl spermidine; Coniferyl acetate; Isochavicol; Coumaryl acetate

The pathway described above: Phenylpropanoid biosynthesis - Medicago truncatula (barrel medic)
KEGG pathway mtr00940
Class: Metabolism > Biosynthesis of other secondary metabolites

Phenylpropanoids are a group of plant secondary metabolites derived from phenylalanine and having a wide variety of functions both as structural and signaling molecules. Phenylalanine is first converted to cinnamic acid by deamination. It is followed by hydroxylation and frequent methylation to generate coumaric acid and other acids with a phenylpropane (C6-C3) unit. Reduction of the CoA-activated carboxyl groups of these acids results in the corresponding aldehydes and alcohols. The alcohols are called monolignols, the starting compounds for biosynthesis of lignin.

Modules complete in this genome
- Flavanone biosynthesis, phenylalanine => naringenin (M00137)
- Monolignol biosynthesis, phenylalanine/tyrosine => monolignol (M00039)

Related pathways
- Ubiquinone and other terpenoid-quinone biosynthesis; Phenylalanine, tyrosine and tryptophan biosynthesis; Flavonoid biosynthesis; Stilbenoid, diarylheptanoid and gingerol biosynthesis
